LPS lipid A biosynthesis in Lactobacillus equicursoris DSM 19284 = JCM 14600 = CIP 110162

Class: Bacterial outer membrane biogenesis. Proteins placed by automatic annotation (unreviewed entries).

Member: UDP-N-acetylglucosamine diphosphorylase (EC 2.7.7.23); glucosamine-1-phosphate N-acetyltransferase (EC 2.3.1.157). Genes: glmU (FC20_GL001725, K0NZ65)
  N-acetyl-alpha-D-glucosamine 1-phosphate + UTP + H(+) = UDP-N-acetyl-alpha-D-glucosamine + diphosphate [RHEA:13509]
  alpha-D-glucosamine 1-phosphate + acetyl-CoA = N-acetyl-alpha-D-glucosamine 1-phosphate + CoA + H(+) [RHEA:13725]
